Pyruvate fermentation in Spiroplasma apis B31

Class: Fermentation. Proteins placed by automatic annotation (unreviewed entries).

Sub-pathway: formate from pyruvate
Step 1 of 1: formate C-acetyltransferase (EC 2.3.1.54). Genes: pflD (SAPIS_v1c00960, V5RHK0)
  formate + acetyl-CoA = pyruvate + CoA [RHEA:11844]
